Malonyl-CoA biosynthesis in Schizophyllum amplum

Class: Lipid metabolism. Proteins placed by automatic annotation (unreviewed entries).

Sub-pathway: malonyl-CoA from acetyl-CoA
Step 1 of 1: biotin carboxylase (EC 6.3.4.14); acetyl-CoA carboxylase (EC 6.4.1.2). Genes: BD626DRAFT_488488 (A0A550CKN8)
  N(6)-biotinyl-L-lysyl-[protein] + hydrogencarbonate + ATP = N(6)-carboxybiotinyl-L-lysyl-[protein] + ADP + phosphate + H(+) [RHEA:13501]
  hydrogencarbonate + acetyl-CoA + ATP = malonyl-CoA + ADP + phosphate + H(+) [RHEA:11308]
